EMBL GEMs Tranquillimonas alkanivorans DSM 19547: Aromatic Compounds Degradation, B Ketoadipate pathway
Organism: Tranquillimonas alkanivorans DSM 19547
15 reactions and 12 genes.
The model file names no subsystems; reactions are grouped by the subsystem or pathway that their identifiers have in BiGG, VMH, KEGG or MetaCyc, so a group may be only a fragment of its pathway.

- ATP + Coenzyme A + Trans 4 Hydroxycinnamate => AMP + Diphosphate + P coumaroyl CoA C30H38N7O18P3S1 in the cytosol. 4-Coumarate:Coa Ligase (AMP-Forming) (EC 6.2.1.12), encoded by WP_093420698.1.
- H2O + P coumaroyl CoA C30H38N7O18P3S1 => Acetyl-CoA + 4-Hydroxybenzaldehyde in the cytosol. Enoyl CoA hydratasealdolase, no gene assigned.
- 4-Hydroxybenzoate + H+ + Nicotinamide adenine dinucleotide phosphate - reduced + O2 => H2O + Nicotinamide adenine dinucleotide phosphate + 3,4-Dihydroxybenzoate in the cytosol. 4 hydroxybenzoate NADPHoxygen oxidoreductase  3 hydroxylating (EC 1.14.13.33), encoded by WP_093416566.1.
- O2 + 3,4-Dihydroxybenzoate => 2 H+ + Cis,cis-Butadiene-1,2,4-tricarboxylate in the cytosol. Protocatechuate 3 4 dioxygenase (EC 1.13.11.3), encoded by WP_093416573.1 and WP_093417733.1.
- H+ + Cis,cis-Butadiene-1,2,4-tricarboxylate => 4-Carboxymuconolactone in the cytosol. MUCCY kt (EC 5.5.1.2), encoded by WP_093416581.1.
- H+ + 4-Carboxymuconolactone => CO2 + 5-Oxo-4,5-dihydrofuran-2-acetate in the cytosol. 4CMLCL kt (EC 4.1.1.44), encoded by WP_093416570.1.
- H2O + 5-Oxo-4,5-dihydrofuran-2-acetate => H+ + 3-Oxoadipate in the cytosol. 3-oxoadipate enol-lactone hydrolase (EC 3.1.1.24), encoded by WP_093416568.1 or WP_093416678.1.
- Succinyl-CoA + 3-Oxoadipate => 3-Oxoadipyl-CoA + Succinate in the cytosol. 3-oxoadipate CoA-transferase (EC 2.8.3.6), encoded by WP_093424928.1 and WP_093424929.1.
- ATP + Coenzyme A + 3,4-Dihydroxy-trans-cinnamate => AMP + Diphosphate + Caffeoyl-CoA in the cytosol. Feruloyl coenzyme A synthetase  AMP forming (EC 6.2.1.12), encoded by WP_093420698.1.
- H2O + Caffeoyl-CoA => Acetyl-CoA + 3,4-dihydroxybenzaldehyde in the cytosol. Enoyl CoA hydratasealdolase, no gene assigned.
- H2O + Nicotinamide adenine dinucleotide + 3,4-dihydroxybenzaldehyde => 2 H+ + Nicotinamide adenine dinucleotide - reduced + 3,4-Dihydroxybenzoate in the cytosol. VNDH 3, encoded by WP_093418057.1.
- 3-Dehydroshikimate => H2O + 3,4-Dihydroxybenzoate in the cytosol. Dehydroshikimate dehydratase (EC 4.2.1.118), encoded by WP_093417986.1.
- ATP + Coenzyme A + Ferulate => AMP + Diphosphate + Feruloyl-CoA in the cytosol. Feruloyl coenzyme A synthetase  AMP forming (EC 6.2.1.34), encoded by WP_093420698.1.
- H2O + Feruloyl-CoA => Acetyl-CoA + Vanillin in the cytosol. Enoyl coa hydratasealdolase (EC 4.1.2.41), no gene assigned.
- H2O + Nicotinamide adenine dinucleotide + Vanillin => 2 H+ + Nicotinamide adenine dinucleotide - reduced + Vanillate in the cytosol. VanillinNAD oxidoreductase (EC 1.2.1.67), encoded by WP_093418057.1.

Genes: WP_093424928.1, WP_093424929.1, WP_093420698.1, WP_093416570.1, WP_093416566.1, WP_093417986.1, WP_093416581.1, WP_093416568.1, WP_093416678.1, WP_093416573.1, WP_093417733.1, WP_093418057.1